Organism: Oryza alta
Source: MapMan bin assignment (PLAZA 5.0)

Genes assigned to this bin (6):
GWHGAZTO051708, GWHGAZTO098118, GWHGAZTO076739, GWHGAZTO026852, GWHGAZTO076740, GWHGAZTO076741

MapMan bin: Protein translocation > nucleus > nucleocytoplasmic transport > nuclear pore complex (NPC) > central subcomplex > nucleoporin (NUP58)
Identifier: 23.5.1.1.6.3
Parent bin: Protein translocation > nucleus > nucleocytoplasmic transport > nuclear pore complex (NPC) > central subcomplex
